# Lysine biosynthesis - Streptomyces violaceoruber
KEGG pathway svu00300
Organism: Streptomyces violaceoruber (Prokaryotes > Bacteria > Actinomycetota > Streptomyces)
The steps and any description are KEGG's general ones. This genome's genes are matched to them by orthology.
Class: Metabolism > Amino acid metabolism

## Lysine biosynthesis, succinyl-DAP pathway, aspartate => lysine (module M00016, complete in this genome)
Step 1: L-Aspartate => 4-Phospho-L-aspartate. ATP + L-Aspartate <=> ADP + 4-Phospho-L-aspartate (R00480, EC 2.7.2.4). Catalysed by aspartate kinase: B1H20_15355.
Step 2: 4-Phospho-L-aspartate => L-Aspartate 4-semialdehyde. L-Aspartate 4-semialdehyde + Orthophosphate + NADP+ <=> 4-Phospho-L-aspartate + NADPH + H+ (R02291, EC 1.2.1.11). Catalysed by aspartate-semialdehyde dehydrogenase: B1H20_10270, B1H20_15350.
Step 3: L-Aspartate 4-semialdehyde => (2S,4S)-4-Hydroxy-2,3,4,5-tetrahydrodipicolinate. L-Aspartate 4-semialdehyde + Pyruvate <=> (2S,4S)-4-Hydroxy-2,3,4,5-tetrahydrodipicolinate + H2O (R10147, EC 4.3.3.7). Catalysed by 4-hydroxy-tetrahydrodipicolinate synthase: B1H20_06420, B1H20_27165.
Step 4: (2S,4S)-4-Hydroxy-2,3,4,5-tetrahydrodipicolinate => 2,3,4,5-Tetrahydrodipicolinate. 2,3,4,5-Tetrahydrodipicolinate + NAD+ + H2O <=> (2S,4S)-4-Hydroxy-2,3,4,5-tetrahydrodipicolinate + NADH + H+ (R04198, EC 1.17.1.8). Catalysed by 4-hydroxy-tetrahydrodipicolinate reductase: B1H20_27140. Alternatively: 2,3,4,5-Tetrahydrodipicolinate + NADP+ + H2O <=> (2S,4S)-4-Hydroxy-2,3,4,5-tetrahydrodipicolinate + NADPH + H+ (R04199, EC 1.17.1.8). Catalysed by 4-hydroxy-tetrahydrodipicolinate reductase: B1H20_27140.
Step 5: 2,3,4,5-Tetrahydrodipicolinate => N-Succinyl-2-L-amino-6-oxoheptanedioate. Succinyl-CoA + 2,3,4,5-Tetrahydrodipicolinate + H2O <=> CoA + N-Succinyl-2-L-amino-6-oxoheptanedioate (R04365, EC 2.3.1.117). Catalysed by 2,3,4,5-tetrahydropyridine-2,6-dicarboxylate N-succinyltransferase: B1H20_06425.
Step 6: N-Succinyl-2-L-amino-6-oxoheptanedioate <=> N-Succinyl-LL-2,6-diaminoheptanedioate. N-Succinyl-LL-2,6-diaminoheptanedioate + 2-Oxoglutarate <=> N-Succinyl-2-L-amino-6-oxoheptanedioate + L-Glutamate (R04475, EC 2.6.1.17). Catalysed by acetylornithine/N-succinyldiaminopimelate aminotransferase: B1H20_04815; N-succinyldiaminopimelate aminotransferase: B1H20_15680.
Step 7: N-Succinyl-LL-2,6-diaminoheptanedioate => LL-2,6-Diaminoheptanedioate. N-Succinyl-LL-2,6-diaminoheptanedioate + H2O <=> Succinate + LL-2,6-Diaminoheptanedioate (R02734, EC 3.5.1.18). Catalysed by succinyl-diaminopimelate desuccinylase: B1H20_24060.
Step 8: LL-2,6-Diaminoheptanedioate <=> meso-2,6-Diaminoheptanedioate (R02735, EC 5.1.1.7). Catalysed by diaminopimelate epimerase: B1H20_27395.
Step 9: meso-2,6-Diaminoheptanedioate => L-Lysine. meso-2,6-Diaminoheptanedioate <=> L-Lysine + CO2 (R00451, EC 4.1.1.20). Catalysed by diaminopimelate decarboxylase: B1H20_22535, B1H20_25130, B1H20_32230.

## Further reactions
2-Oxoadipate <=> L-2-Aminoadipate. L-2-Aminoadipate + 2-Oxoglutarate <=> 2-Oxoadipate + L-Glutamate (R01939, EC 2.6.1.39). Catalysed by 2-aminoadipate transaminase: B1H20_11465.
meso-2,6-Diaminoheptanedioate => UDP-N-acetylmuramoyl-L-alanyl-gamma-D-glutamyl-meso-2,6-diaminopimelate. ATP + UDP-N-acetylmuramoyl-L-alanyl-D-glutamate + meso-2,6-Diaminoheptanedioate <=> ADP + Orthophosphate + UDP-N-acetylmuramoyl-L-alanyl-gamma-D-glutamyl-meso-2,6-diaminopimelate (R02788, EC 6.3.2.13). Catalysed by UDP-N-acetylmuramoyl-L-alanyl-D-glutamate--2,6-diaminopimelate ligase: B1H20_03550, B1H20_07340.
UDP-N-acetylmuramoyl-L-alanyl-gamma-D-glutamyl-meso-2,6-diaminopimelate => UDP-N-acetylmuramoyl-L-alanyl-D-glutamyl-6-carboxy-L-lysyl-D-alanyl-D-alanine. ATP + UDP-N-acetylmuramoyl-L-alanyl-gamma-D-glutamyl-meso-2,6-diaminopimelate + D-Alanyl-D-alanine <=> ADP + Orthophosphate + UDP-N-acetylmuramoyl-L-alanyl-D-glutamyl-6-carboxy-L-lysyl-D-alanyl-D-alanine (R04617, EC 6.3.2.10). Catalysed by UDP-N-acetylmuramoyl-tripeptide--D-alanyl-D-alanine ligase: B1H20_07335.
L-Homoserine <=> L-Aspartate 4-semialdehyde. L-Homoserine + NAD+ <=> L-Aspartate 4-semialdehyde + NADH + H+ (R01773, EC 1.1.1.3). Catalysed by homoserine dehydrogenase: B1H20_25135.
L-Homoserine <=> L-Aspartate 4-semialdehyde. L-Homoserine + NADP+ <=> L-Aspartate 4-semialdehyde + NADPH + H+ (R01775, EC 1.1.1.3). Catalysed by homoserine dehydrogenase: B1H20_25135.

## Modules complete in this genome
Lysine biosynthesis, succinyl-DAP pathway, aspartate => lysine (M00016)
